EMBL GEMs Enteractinococcus helveticum UASWS1574: Cofactor and Prosthetic Group Biosynthesis
Organism: Enteractinococcus helveticum UASWS1574
86 reactions and 78 genes.
The model file names no subsystems; reactions are grouped by the subsystem or pathway that their identifiers have in BiGG, VMH, KEGG or MetaCyc, so a group may be only a fragment of its pathway.

1. 4-aminobenzoate synthase (ADCL), EC 4.1.3.38
   4-amino-4-deoxychorismate -> 4-Aminobenzoate + H+ + Pyruvate  (cytosol)
   Genes: WP_052504871.1

2. Dihydropteroate synthase (DHPS2), EC 2.5.1.15
   4-Aminobenzoate + 6-hydroxymethyl-dihydropterin pyrophosphate -> Dihydropteroate + Diphosphate  (cytosol)
   Genes: WP_043058143.1

3. Dihydrofolate synthase (DHFS), EC 6.3.2.17
   ATP + Dihydropteroate + L-Glutamate -> ADP + 7,8-Dihydrofolate + H+ + Phosphate  (cytosol)
   Genes: WP_043058143.1 or WP_067605787.1

4. Dihydrofolate reductase (DHFR), EC 1.5.1.3
   7,8-Dihydrofolate + H+ + NADPH <-> NADP+ + 5,6,7,8-Tetrahydrofolate  (cytosol)
   Genes: WP_043058438.1 or WP_052505012.1

5. Aspartate 1-decarboxylase (ASP1DC), EC 4.1.1.15
   L-Aspartate + H+ -> Beta-Alanine + CO2  (cytosol)
   Genes: WP_043058770.1

6. Pantothenate synthase (PANTS), EC 6.3.2.1
   Beta-Alanine + ATP + (R)-Pantoate -> AMP + H+ + (R)-Pantothenate + Diphosphate  (cytosol)
   Genes: WP_082911695.1

7. Pantothenate kinase (PNTK), EC 2.7.1.33
   ATP + (R)-Pantothenate -> D-4'-Phosphopantothenate + ADP + H+  (cytosol)
   Genes: WP_052504848.1 or WP_082911784.1

8. Phosphopantothenate-cysteine ligase (PPNCL2), EC 6.3.2.5
   D-4'-Phosphopantothenate + CTP + L-Cysteine -> N-((R)-4-Phosphopantothenoyl)-L-cysteine + CMP + H+ + Diphosphate  (cytosol)
   Genes: WP_043057948.1

9. Phosphopantothenoylcysteine decarboxylase (PPCDC), EC 4.1.1.36
   N-((R)-4-Phosphopantothenoyl)-L-cysteine + H+ -> CO2 + Pantetheine 4'-phosphate  (cytosol)
   Genes: WP_043057948.1

10. Pantetheine-phosphate adenylyltransferase (PTPATi), EC 2.7.7.3
   ATP + H+ + Pantetheine 4'-phosphate -> Dephospho-CoA + Diphosphate  (cytosol)
   Genes: WP_043055766.1

11. Dephospho-CoA kinase (DPCOAK), EC 2.7.1.24
   ATP + Dephospho-CoA -> ADP + CoA + H+  (cytosol)
   Genes: WP_043058312.1

12. L-aspartate oxidase (ASPO5), EC 1.5.99
   L-Aspartate + Fumarate -> H+ + Iminoaspartate + Succinate  (cytosol)
   Genes: WP_043056789.1

13. Quinolinate synthase (QULNS), EC 2.5.1.72
   Dihydroxyacetone phosphate + Iminoaspartate -> 2 H2O + Phosphate + Quinolinate  (cytosol)
   Genes: WP_082911723.1

14. Nicotinate-nucleotide diphosphorylase (carboxylating) (NNDPR), EC 2.4.2.19
   2 H+ + 5-Phospho-alpha-D-ribose 1-diphosphate + Quinolinate -> CO2 + Nicotinate D-ribonucleotide + Diphosphate  (cytosol)
   Genes: WP_043056788.1

15. Chorismate pyruvate lyase (CHRPL), EC 4.1.3.40
   Chorismate -> 4-Hydroxybenzoate + Pyruvate  (cytosol)

16. 3,4-Dihydroxy-2-butanone-4-phosphate synthase (DB4PS), EC 4.1.99.12
   D-Ribulose 5-phosphate -> 3,4-dihydroxy-2-butanone 4-phosphate + Formate + H+  (cytosol)
   Genes: WP_067605687.1

17. Riboflavin synthase (RBFSa), EC 2.5.1.78
   4-(1-D-Ribitylamino)-5-aminouracil + 3,4-dihydroxy-2-butanone 4-phosphate -> 6,7-Dimethyl-8-(1-D-ribityl)lumazine + 2 H2O + Phosphate  (cytosol)
   Genes: WP_043057894.1 and WP_043057896.1

18. Riboflavin synthase (RBFSb), EC 2.5.1.9
   2 6,7-Dimethyl-8-(1-D-ribityl)lumazine -> 4-(1-D-Ribitylamino)-5-aminouracil + Riboflavin  (cytosol)
   Genes: WP_043057894.1 and WP_043057896.1

19. Riboflavin kinase (RBFK), EC 2.7.1.26
   ATP + Riboflavin -> ADP + FMN + H+  (cytosol)
   Genes: WP_043055651.1

20. FMN adenylyltransferase (FMNAT), EC 2.7.7.2
   ATP + FMN + H+ -> FAD + Diphosphate  (cytosol)
   Genes: WP_043055651.1

21. FMN reductase (FMNRx), EC 1.5.1.42
   FMN + H+ + NADH -> Reduced FMN + NAD+  (cytosol)
   Genes: WP_043055720.1 or WP_043058629.1 or WP_082911750.1

22. FMN reductase (FMNRx2), EC 1.5.1.39
   FMN + H+ + NADPH -> Reduced FMN + NADP+  (cytosol)
   Genes: WP_043055720.1 or WP_043058629.1

23. Erythrose 4-phosphate dehydrogenase (E4PD), EC 1.2.1.72
   D-Erythrose 4-phosphate + H2O + NAD+ <-> 4-Phospho-D-erythronate + 2 H+ + NADH  (cytosol)

24. Erythronate 4-phosphate (4per) dehydrogenase (PERD), EC 1.1.1.290
   4-Phospho-D-erythronate + NAD+ <-> H+ + NADH + 2-Oxo-3-hydroxy-4-phosphobutanoate  (cytosol)

25. O-Phospho-4-hydroxy-L-threonine:2-oxoglutarate aminotransferase (OHPBAT), EC 2.6.1.52
   L-Glutamate + 2-Oxo-3-hydroxy-4-phosphobutanoate <-> 2-Oxoglutarate + O-Phospho-4-hydroxy-L-threonine  (cytosol)
   Genes: WP_043057506.1

26. 2-oxoglutarate decarboxylase (OXGDC2), EC 4.1.1.71
   2-Oxoglutarate + H+ + Thiamine diphosphate -> CO2 + Succinate semialdehyde-thiamin diphosphate anion  (cytosol)
   Genes: WP_043058836.1

27. 2-succinyl-6-hydroxy-2,4-cyclohexadiene 1-carboxylate synthase (SHCHCS2)
   Isochorismate + Succinate semialdehyde-thiamin diphosphate anion -> 2-Succinyl-6-hydroxy-2,4-cyclohexadiene-1-carboxylate + Pyruvate + Thiamine diphosphate  (cytosol)
   Genes: WP_043058836.1

28. O-succinylbenzoate-CoA synthase (SUCBZS), EC 4.2.1.113
   2-Succinyl-6-hydroxy-2,4-cyclohexadiene-1-carboxylate -> H2O + O-Succinylbenzoate  (cytosol)
   Genes: WP_043058837.1 or WP_082911520.1

29. O-succinylbenzoate-CoA ligase (SUCBZL), EC 6.2.1.26
   ATP + CoA + O-Succinylbenzoate -> AMP + Diphosphate + O-Succinylbenzoyl-CoA  (cytosol)
   Genes: WP_043057616.1 or WP_043057668.1 or WP_043058843.1

30. Naphthoate synthase (NPHS), EC 4.1.3.36
   O-Succinylbenzoyl-CoA -> CoA + 1,4-Dihydroxy-2-naphthoate  (cytosol)
   Genes: WP_043058842.1

31. 1,4-dihydroxy-2-naphthoate octaprenyltransferase (DHNAOT)
   1,4-Dihydroxy-2-naphthoate + All-trans-Octaprenyl diphosphate -> 2-Demethylmenaquinone 8 + CO2 + H+ + Diphosphate  (cytosol)
   Genes: WP_043058844.1

32. S-adenosylmethione:2-demethylmenaquinone methyltransferase (AMMQT8_2)
   2-Demethylmenaquinone 8 + S-Adenosyl-L-methionine -> S-Adenosyl-L-homocysteine + H+ + Menaquinone 8  (cytosol)
   Genes: WP_052504687.1

33. GDP diphosphokinase (GDPDPK), EC 2.7.6.5
   ATP + GDP -> AMP + H+ + Guanosine 3',5'-bis(diphosphate)  (cytosol)

34. Guanosine-3',5'-bis(diphosphate) 3'-diphosphatase (PPGPPDP), EC 3.1.7.2
   H2O + Guanosine 3',5'-bis(diphosphate) -> GDP + Diphosphate  (cytosol)
   Genes: WP_043057455.1

35. Glutathione oxidoreductase (GTHOr), EC 1.8.1.7
   Oxidized glutathione + H+ + NADPH <-> 2 Reduced glutathione + NADP+  (cytosol)
   Genes: WP_043057866.1

36. Formaldehyde glutathione ligase (spontaneous) (FALGTHLs), EC 4.4.1.22
   Formaldehyde + Reduced glutathione <-> Hydroxymethylglutathione  (cytosol)
   Genes: none (spontaneous)

37. Formaldehyde dehydrogenase (FALDH2), EC 1.1.1, 1.1.1.284
   Hydroxymethylglutathione + NAD+ <-> S-Formylglutathione + H+ + NADH  (cytosol)
   Genes: WP_043055874.1

38. S-Formylglutathione hydralase (SFGTHi), EC 3.1.2.12
   S-Formylglutathione + H2O -> Formate + Reduced glutathione + H+  (cytosol)

39. GTP cyclohydrolase I (GTPCI), EC 3.5.4.16
   GTP + H2O -> 2-Amino-4-hydroxy-6-(erythro-1,2,3-trihydroxypropyl)dihydropteridine triphosphate + Formate + H+  (cytosol)
   Genes: WP_043058142.1

40. Dihydroneopterin triphosphate pyrophosphatase (DNTPPA), EC 3.6.1.67
   2-Amino-4-hydroxy-6-(erythro-1,2,3-trihydroxypropyl)dihydropteridine triphosphate + H2O -> Dihydroneopterin monophosphate + H+ + Diphosphate  (cytosol)
   Genes: WP_043055721.1 or WP_043058066.1 or WP_043058373.1 or WP_052504655.1

41. Dihydroneopterin monophosphate dephosphorylase (DNMPPA), EC 3.6.1.-
   Dihydroneopterin monophosphate + H2O -> Dihydroneopterin + Phosphate  (cytosol)
   Genes: WP_043058066.1 or WP_043058373.1 or WP_052504655.1

42. Dihydroneopterin aldolase reversible (DHNPA2r), EC 4.1.2.25
   Dihydroneopterin <-> 6-hydroxymethyl dihydropterin + Glycolaldehyde  (cytosol)
   Genes: WP_043058144.1

43. 6-hydroxymethyl-dihydropterin pyrophosphokinase (HPPK2), EC 2.7.6.3
   6-hydroxymethyl dihydropterin + ATP -> 6-hydroxymethyl-dihydropterin pyrophosphate + AMP + H+  (cytosol)
   Genes: WP_043058145.1

44. GTP cyclohydrolase II (25drapp) (GTPCII2), EC 3.5.4.25
   GTP + 3 H2O -> 2,5-Diamino-6-(ribosylamino)-4-(3H)-pyrimidinone 5'-phosphate + Formate + 2 H+ + Diphosphate  (cytosol)
   Genes: WP_067605687.1

45. Diaminohydroxyphosphoribosylaminopryrimidine deaminase (25drapp) (DHPPDA2), EC 3.5.4.26
   2,5-Diamino-6-(ribosylamino)-4-(3H)-pyrimidinone 5'-phosphate + H+ + H2O -> 5-Amino-6-(5'-phosphoribosylamino)uracil + Ammonium  (cytosol)
   Genes: WP_043057897.1

46. 5-amino-6-(5-phosphoribosylamino)uracil reductase (APRAUR), EC 1.1.1.193
   5-Amino-6-(5'-phosphoribosylamino)uracil + H+ + NADPH -> 5-Amino-6-(5'-phosphoribitylamino)uracil + NADP+  (cytosol)
   Genes: WP_043057223.1 or WP_043058637.1

47. Pyrimidine phosphatase (PMDPHT), EC 3.1.3.-
   5-Amino-6-(5'-phosphoribitylamino)uracil + H2O -> 4-(1-D-Ribitylamino)-5-aminouracil + Phosphate  (cytosol)

48. GTP diphosphokinase (GTPDPK), EC 2.7.6.5
   ATP + GTP -> AMP + Guanosine 3'-diphosphate 5'-triphosphate + H+  (cytosol)
   Genes: WP_082911657.1

49. Guanosine 3'-diphosphate 5'-triphosphate 3'-diphosphatase (GDPTPDP), EC 3.1.7.2
   Guanosine 3'-diphosphate 5'-triphosphate + H2O -> GTP + Diphosphate  (cytosol)
   Genes: WP_043057455.1

50. Hydroxyethylthiazole kinase (HETZK), EC 2.7.1.50
   4-Methyl-5-(2-hydroxyethyl)-thiazole + ATP -> 4-Methyl-5-(2-phosphoethyl)-thiazole + ADP + H+  (cytosol)

51. Thiamine-phosphate diphosphorylase (TMPPP), EC 2.5.1.3
   2-Methyl-4-amino-5-hydroxymethylpyrimidine diphosphate + 4-Methyl-5-(2-phosphoethyl)-thiazole + H+ -> Diphosphate + Thiamin monophosphate  (cytosol)

52. Thiamine-phosphate kinase (TMPK), EC 2.7.4.16
   ATP + Thiamin monophosphate -> ADP + Thiamine diphosphate  (cytosol)
   Genes: WP_082911881.1

53. Hydroxymethylpyrimidine kinase (ATP) (HMPK1), EC 2.7.1.49
   4-Amino-5-hydroxymethyl-2-methylpyrimidine + ATP -> 4-Amino-2-methyl-5-phosphomethylpyrimidine + ADP + H+  (cytosol)
   Genes: WP_082911497.1

54. Phosphomethylpyrimidine kinase (PMPK), EC 2.7.4.7
   4-Amino-2-methyl-5-phosphomethylpyrimidine + ATP -> 2-Methyl-4-amino-5-hydroxymethylpyrimidine diphosphate + ADP  (cytosol)
   Genes: WP_082911497.1

55. Isochorismate synthase (ICHORS), EC 5.4.4.2
   Chorismate <-> Isochorismate  (cytosol)
   Genes: WP_052505019.1

56. Isochorismatase (ICHORT), EC 3.3.2.1
   H2O + Isochorismate -> 2,3-Dihydro-2,3-dihydroxybenzoate + Pyruvate  (cytosol)
   Genes: WP_052504678.1

57. 2,3-dihydro-2,3-dihydroxybenzoate dehydrogenase (DHBD), EC 1.3.1.28
   2,3-Dihydro-2,3-dihydroxybenzoate + NAD+ <-> 2,3-Dihydroxybenzoate + H+ + NADH  (cytosol)
   Genes: WP_043057277.1

58. 2,3-dihydroxybenzoate adenylate synthase (DHBS), EC 2.7.7.58
   2,3-Dihydroxybenzoate + ATP + H+ -> (2,3-Dihydroxybenzoyl)adenylate + Diphosphate  (cytosol)
   Genes: WP_043056141.1

59. Enterochelin synthase (ENTCS)
   3 (2,3-Dihydroxybenzoyl)adenylate + 3 L-seryl-AMP -> 6 AMP + Enterochelin + 9 H+  (cytosol)

60. Isopentenyl-diphosphate D-isomerase (IPDDI), EC 5.3.3.2
   Isopentenyl diphosphate <-> Dimethylallyl diphosphate  (cytosol)
   Genes: WP_043057750.1

61. Dimethylallyltranstransferase (DMATT), EC 2.5.1.1
   Dimethylallyl diphosphate + Isopentenyl diphosphate -> Geranyl diphosphate + Diphosphate  (cytosol)
   Genes: WP_052504885.1 or WP_082911666.1 or WP_082911809.1

62. Geranyltranstransferase (GRTT), EC 2.5.1.10
   Geranyl diphosphate + Isopentenyl diphosphate -> Farnesyl diphosphate + Diphosphate  (cytosol)
   Genes: WP_043057529.1 or WP_052504885.1 or WP_082911809.1

63. Octaprenyl pyrophosphate synthase (OCTDPS), EC 2.5.1.90
   Farnesyl diphosphate + 5 Isopentenyl diphosphate -> All-trans-Octaprenyl diphosphate + 5 Diphosphate  (cytosol)
   Genes: WP_082911809.1

64. 3-methyl-2-oxobutanoate hydroxymethyltransferase (MOHMT), EC 2.1.2.11
   3-Methyl-2-oxobutanoate + H2O + 5,10-Methylenetetrahydrofolate -> 2-Dehydropantoate + 5,6,7,8-Tetrahydrofolate  (cytosol)
   Genes: WP_043057890.1

65. 2-dehydropantoate 2-reductase (DPR), EC 1.1.1.169
   2-Dehydropantoate + H+ + NADPH -> NADP+ + (R)-Pantoate  (cytosol)
   Genes: WP_043056962.1

66. NAD diphosphatase (NADDP), EC 3.6.1.9
   H2O + NAD+ -> AMP + 2 H+ + NMN  (cytosol)
   Genes: WP_052504972.1 or WP_067605750.1

67. NMN nucleosidase (NMNN), EC 3.2.2.14
   H2O + NMN -> H+ + Nicotinamide + Alpha-D-Ribose 5-phosphate  (cytosol)

68. Nicotinamidase (NNAM), EC 3.5.1.19
   H2O + Nicotinamide -> Nicotinate + Ammonium  (cytosol)
   Genes: WP_043056998.1 or WP_043058630.1 or WP_052504678.1

69. NAD kinase (NADK), EC 2.7.1.23
   ATP + NAD+ -> ADP + H+ + NADP+  (cytosol)
   Genes: WP_043057852.1

70. NAD synthase (nh3) (NADS1), EC 6.3.1.5
   ATP + Deamino-NAD+ + Ammonium -> AMP + H+ + NAD+ + Diphosphate  (cytosol)
   Genes: WP_082911523.1

71. Ribosylnicotinamide kinase (RNMK), EC 2.7.1.22
   ATP + N Ribosylnicotinamide C11H15N2O5 -> ADP + H+ + NMN  (cytosol)
   Genes: WP_043057202.1

72. (L-seryl)adenylate synthase (SERASr)
   ATP + H+ + L-Serine <-> Diphosphate + L-seryl-AMP  (cytosol)

73. Coproporphyrinogen oxidase (O2 required) (CPPPGO), EC 1.3.3.3
   Coproporphyrinogen III + 2 H+ + O2 -> 2 CO2 + 2 H2O + Protoporphyrinogen IX  (cytosol)
   Genes: WP_052504875.1

74. Protoporphyrinogen oxidase (aerobic) (PPPGO), EC 1.3.3.4
   1.5 O2 + Protoporphyrinogen IX -> 3 H2O + Protoporphyrin  (cytosol)
   Genes: WP_043057015.1 or WP_043058600.1

75. Ferrochelatase (FCLT), EC 4.99.1.1
   Fe2+ + Protoporphyrin -> 2 H+ + Protoheme  (cytosol)
   Genes: WP_043058085.1

76. Glutamate-1-semialdehyde aminotransferase (G1SAT), EC 5.4.3.8
   L-Glutamate 1-semialdehyde <-> 5-Amino-4-oxopentanoate  (cytosol)
   Genes: WP_043058595.1

77. Porphobilinogen synthase (PPBNGS), EC 4.2.1.24
   2 5-Amino-4-oxopentanoate -> H+ + 2 H2O + Porphobilinogen  (cytosol)
   Genes: WP_043058596.1

78. Hydroxymethylbilane synthase (HMBS), EC 4.3.1.8
   H2O + 4 Porphobilinogen -> Hydroxymethylbilane + 4 Ammonium  (cytosol)
   Genes: WP_043058598.1

79. Uroporphyrinogen-III synthase (UPP3S), EC 4.2.1.75
   Hydroxymethylbilane -> H2O + Uroporphyrinogen III  (cytosol)
   Genes: WP_043058597.1

80. Uroporphyrinogen decarboxylase (uroporphyrinogen III) (UPPDC1), EC 4.1.1.37
   4 H+ + Uroporphyrinogen III -> 4 CO2 + Coproporphyrinogen III  (cytosol)
   Genes: WP_043058601.1

81. Glutamyl-tRNA reductase (GLUTRR), EC 1.2.1.70
   L-Glutamyl-tRNA(Glu) + H+ + NADPH -> L-Glutamate 1-semialdehyde + NADP+ + TRNA (Glu)  (cytosol)
   Genes: WP_082911816.1

82. Glutamyl-tRNA synthetase (GLUTRS), EC 6.1.1.24
   ATP + L-Glutamate + TRNA (Glu) -> AMP + L-Glutamyl-tRNA(Glu) + Diphosphate  (cytosol)

83. Pyridoxine 5-phosphate phosphatase (PDXPP), EC 3.1.3.74
   H2O + Pyridoxine 5'-phosphate -> Phosphate + Pyridoxine  (cytosol)
   Genes: WP_052504900.1

84. Pyridoxine kinase (PYDXNK), EC 2.7.1.35
   ATP + Pyridoxine -> ADP + H+ + Pyridoxine 5'-phosphate  (cytosol)

85. Pyridoxal kinase (PYDXK), EC 2.7.1.35
   ATP + Pyridoxal -> ADP + H+ + Pyridoxal 5'-phosphate  (cytosol)

86. Pyridoxal 5-phosphate phosphatase (PYDXPP), EC 3.1.3.74
   H2O + Pyridoxal 5'-phosphate -> Phosphate + Pyridoxal  (cytosol)
   Genes: WP_043058135.1 or WP_052504900.1

Genes: WP_052504871.1, WP_052504687.1, WP_043057223.1, WP_043058637.1, WP_043058770.1, WP_043056789.1, WP_052504875.1, WP_067605687.1, WP_043057277.1, WP_043056141.1, WP_043058438.1, WP_052505012.1, WP_043058143.1, WP_067605787.1, WP_043058844.1, WP_043058144.1, WP_043057897.1, WP_052504885.1, WP_082911666.1, WP_082911809.1, WP_043058066.1, WP_043058373.1, WP_052504655.1, WP_043055721.1, WP_043058312.1, WP_043056962.1, WP_043055874.1, WP_043058085.1, WP_043055651.1, WP_043055720.1, WP_043058629.1, WP_082911750.1, WP_043058595.1, WP_043057455.1, WP_082911816.1, WP_043057529.1, WP_043057866.1, WP_043058142.1, WP_082911657.1, WP_043058598.1, WP_082911497.1, WP_043058145.1, WP_052505019.1, WP_052504678.1, WP_043057750.1, WP_043057890.1, WP_052504972.1, WP_067605750.1, WP_043057852.1, WP_082911523.1, WP_043056998.1, WP_043058630.1, WP_043056788.1, WP_043058842.1, WP_043057506.1, WP_043058836.1, WP_082911695.1, WP_052504900.1, WP_052504848.1, WP_082911784.1, WP_043058596.1, WP_043057948.1, WP_043057015.1, WP_043058600.1, WP_043055766.1, WP_043058135.1, WP_082911723.1, WP_043057894.1, WP_043057896.1, WP_043057202.1, WP_043057616.1, WP_043057668.1, WP_043058843.1, WP_043058837.1, WP_082911520.1, WP_082911881.1, WP_043058597.1, WP_043058601.1